TRNA-queuosine biosynthesis in Tolypothrix tenuis PCC 7101

Class: tRNA modification. Proteins placed by automatic annotation (unreviewed entries).

Member: preQ1 synthase (EC 1.7.1.13). Genes: queF (NIES37_14560, A0A1Z4MVN5)
  7-aminomethyl-7-carbaguanine + 2 NADP(+) = 7-cyano-7-carbaguanine + 2 NADPH + 3 H(+) [RHEA:13409]
Member: tRNA-guanosine(34) preQ1 transglycosylase (EC 2.4.2.29). Genes: tgt (NIES37_21890, A0A1Z4MXV4)
  7-aminomethyl-7-carbaguanine + guanosine(34) in tRNA = 7-aminomethyl-7-carbaguanosine(34) in tRNA + guanine [RHEA:24104]
Member: S-adenosylmethionine:tRNA ribosyltransferase-isomerase (EC 2.4.99.17). Genes: queA (NIES37_61070, A0A1Z4N8P7)
  7-aminomethyl-7-carbaguanosine(34) in tRNA + S-adenosyl-L-methionine = epoxyqueuosine(34) in tRNA + adenine + L-methionine + 2 H(+) [RHEA:32155]
Member: epoxyqueuosine reductase (EC 1.17.99.6). Genes: queG (NIES37_51480, A0A1Z4N5Y8)
  epoxyqueuosine(34) in tRNA + AH2 = queuosine(34) in tRNA + A + H2O [RHEA:32159]
